L-tryptophan biosynthesis in Novosphingobium marinum

Class: Amino-acid biosynthesis. Proteins placed by automatic annotation (unreviewed entries).

Sub-pathway: L-tryptophan from chorismate
Step 1 of 5: anthranilate synthase (EC 4.1.3.27). Genes: trpE (FHS75_000602, A0A7Z0BUL3)
  chorismate + L-glutamine = anthranilate + pyruvate + L-glutamate + H(+) [RHEA:21732]
Step 2 of 5: anthranilate phosphoribosyltransferase (EC 2.4.2.18). Genes: trpD (FHS75_000605, A0A7Y9XTM0)
  N-(5-phospho-beta-D-ribosyl)anthranilate + diphosphate = 5-phospho-alpha-D-ribose 1-diphosphate + anthranilate [RHEA:11768]
Step 3 of 5: phosphoribosylanthranilate isomerase (EC 5.3.1.24). Genes: trpF (FHS75_000128, A0A7Y9XVB3)
  N-(5-phospho-beta-D-ribosyl)anthranilate = 1-(2-carboxyphenylamino)-1-deoxy-D-ribulose 5-phosphate [RHEA:21540]
Step 4 of 5: indole-3-glycerol-phosphate synthase (EC 4.1.1.48). Genes: trpC (FHS75_000606, A0A7Y9XTI5)
  1-(2-carboxyphenylamino)-1-deoxy-D-ribulose 5-phosphate + H(+) = (1S,2R)-1-C-(indol-3-yl)glycerol 3-phosphate + CO2 + H2O [RHEA:23476]
Step 5 of 5: tryptophan synthase (EC 4.2.1.20). Genes: trpA (FHS75_000126, A0A7Y9XSL7), trpB (FHS75_000127, A0A7Y9XST0)
  (1S,2R)-1-C-(indol-3-yl)glycerol 3-phosphate + L-serine = D-glyceraldehyde 3-phosphate + L-tryptophan + H2O [RHEA:10532]
